One subsystem of Gut microbiome atlas model msp_1520, a genome-scale metabolic model of unclassified Gemmiger (metagenomic species pangenome msp_1520): 9 reactions.
The model file names no subsystems; reactions are grouped by the subsystem or pathway that their identifiers have in BiGG, VMH, KEGG or MetaCyc, so a group may be only a fragment of its pathway.

1. Phosphoenolpyruvate:D-erythrose-4-phosphate, EC 2.5.1.54, 4.1.2.15
   H2O + Phosphoenolpyruvate + D-Erythrose4-phosphate -> Phosphate + H+ + DAHP  (cytosol)

2. 2-Dehydro-3-deoxy-D-arabino-heptonate 7-phosphate phosphate-lyase, EC 4.2.3.4, 4.6.1.3
   DAHP -> Phosphate + H+ + 5-Dehydroquinate  (cytosol)

3. 3-Dehydroquinate hydro-lyase, EC 4.2.1.10
   5-Dehydroquinate -> H2O + 3-Dehydroshikimate  (cytosol)

4. Shikimate:NADP+ 5-oxidoreductase, EC 1.1.1.25, 1.1.1.282
   NADP + Shikimate <-> NADPH + H+ + 3-Dehydroshikimate  (cytosol)

5. ATP:shikimate 3-phosphotransferase, EC 2.7.1.71
   ATP + Shikimate -> ADP + 3-phosphoshikimate  (cytosol)

6. Phosphoenolpyruvate:3-phosphoshikimate, EC 2.5.1.19
   Phosphoenolpyruvate + 3-phosphoshikimate <-> Phosphate + H+ + 5-O--1-Carboxyvinyl-3-phosphoshikimate  (cytosol)

7. 5-O-(1-Carboxyvinyl)-3-phosphoshikimate phosphate-lyase, EC 4.2.3.5
   5-O--1-Carboxyvinyl-3-phosphoshikimate -> Phosphate + H+ + Chorismate  (cytosol)

8. Chorismate pyruvatemutase, EC 5.4.99.5
   Chorismate -> Prephenate  (cytosol)

9. Prephenate:NAD+ oxidoreductase(decarboxylating), EC 1.3.1.12, 1.3.1.43, 1.3.1.52
   NAD + Prephenate -> NADH + CO2 + p-hydroxyphenylpyruvate  (cytosol)

Subsystem: Phenylalanine, tyrosine and tryptophan biosynthesis